zeaxanthin biosynthesis

Organism: Boechera stricta
Source: BstrictaCyc enzyme list, placed on PMN pathways by enzyme name (computationally predicted pathway/genome database)

Identifier: PWY-5944
Pathway class: C40 Carotenoid Biosynthesis
Part of: superpathway of carotenoid biosynthesis in plants
Linked pathways: β-carotene -> β-carotene biosynthesis
Evidence in the reference record: computational

Summary (from the reference record of this pathway):
General information: Carotenoids with cyclic ends are integral constituents of plants, algae and cyanobacteria photosynthetic reaction centers. Animals, including humans, cannot synthesize carotenoids, although they are an essential source of retinoids and vitamin A. These isoprenoids pigments are lipid-soluble and are involved in a variety of functions including: protection against photooxidative stress through energy-dissipation of excess light absorbed by the antenna pigments; light-harvest for photosynthesis; the prominent lutein, as well as zeaxanthin, are involved in the reduction of cataract and macular degeneration; others are exploited as coloring agents in flowers and fruits to attract pollinators (and in industry as food colorant) and agents of seed dispersal; finally they are precursors for the plant growth hormone abscisic acid and vitamin A (for a succinct review of the applications of carotenoids, see [PMID 15012246]). Carotenoids are C40 isoprenoids which consist of eight isoprene units and can be divided in two major groups: carotene and xanthophylls. Carotenes are linear or cyclized hydrocarbons such as lycopene, α-carotene and β-carotene. Xanthophylls are oxygenated derivatives (epoxy, keto or hydroxyl groups) of carotenes; for example: lutein, zeaxanthin. The carotenoid composition varies from species to species; the concentration and composition of xanthophylls are affected by light intensity and the accumulation of specific carotenoids in fruit and flower chromoplasts is a highly, developmentally regulated process [PMID 12232210, 8485401]. Important carotenoids variations are observed during fruit ripening (for review, see [PMID 10205893]). Higher plant chloroplasts typically accumulate lutein, β-carotene, violaxanthin and neoxanthin in the thylakoid membrane-bound photosystems [PMID 1885603]. β-Carotene is generally found in the reaction center where it plays a critical photoprotective role by quenching triplet chlorophyll and singlet oxygen, and can undergo rapid degradation during photooxidation. Adjacent to the reaction centers, in the core complex proteins, β-carotene and lutein can be found [PMID 1885603, 8444169]. Finally, the surrounding antenna complexes contain xanthophylls (lutein, violaxanthin and neoxanthin) [PMID 1885603, 8444169]. In the chromoplasts of ripening fruits and flower petals, and in the chloroplasts of senescing leaves, the carotenoids are found in membranes or in oil bodies or other structures within the stroma. This pathway: Carotenes are oxygenated in various ways (hydroxylation, epoxydation, de-epoxidation) to form xanthophylls which comprise most of the carotenoid pigments in the thylakoid membranes. Hydroxylations play an important role in the oxygenation of carotenes and are catalyzed by hydroxylases acting specifically onto β or ε rings. It has been postulated that the regulation of ε-cyclase, possibly through control of gene expression, determines xanthophylls composition in leaves and other plant tissues, since its products (δ-carotene) is destined to the α-carotene branch [PMID 10205893]. Zeaxanthin is one of the most common carotenoid alcohols found in nature. It is the pigment that gives corn, saffron, and many other plants their characteristic color. Zeaxanthin breaks down to form picrocrocin and safranal, which are responsible for the taste and aroma of saffron.

Reactions in order:
1. β-carotene + dioxygen + 2 reduced ferredoxin [iron-sulfur] cluster + 2 H+ => β-cryptoxanthin + H2O + 2 oxidized ferredoxin [iron-sulfur] cluster (EC 1.14.99.-; RXN-8025)
   enzyme: Beta-carotene 3-hydroxylase, encoded by Bostr.7867s0386, Bostr.7305s0013
2. β-cryptoxanthin + dioxygen + 2 reduced ferredoxin [iron-sulfur] cluster + 2 H+ => zeaxanthin + H2O + 2 oxidized ferredoxin [iron-sulfur] cluster (EC 1.14.99.-; RXN-8026)
   no enzyme is linked to this step in the database

Genes (2): Bostr.7867s0386, Bostr.7305s0013
